# Bacterial chemotaxis - Kurthia zopfii
KEGG pathway kzo02030
Organism: Kurthia zopfii (Prokaryotes > Bacteria > Bacilli > Kurthia)
Genes are placed on KEGG's reference pathway by orthology. The organism may not use every step.
Class: Cellular Processes > Cell motility

## Interactions and regulation (reference wiring, genes placed by orthology)
* cheA activates cheY_1/cheY_2, cheB1 and cheV by phosphorylation.
* cheB1 activates and inhibits mcpB_2 group (mcpB_2, mcpA_3, mcp2, mcpA_1, mcpB_1, mcpA_2, mcpB_3, mcpA_4, NCTC404_01762 [mcp]) by demethylation.
* mcpB_2 group activates the complex of cheW_1/cheW_2 + cheA.
* cheY_1/cheY_2 acts indirectly on the complex of fliN + fliM + fliG.
* cheY_1/cheY_2 dissociates from cheC.
* cheC binds cheD.
* cheD activates mcpB_2 group.
* The complex of fliN + fliM + fliG acts indirectly on the complex of motA + motB.
* cheR activates and inhibits mcpB_2 group by methylation.
* cheX inhibits cheY_1/cheY_2 by dephosphorylation.
* fliN inhibits cheY_1/cheY_2 by dephosphorylation.

## Genes
* mcpB_2 (NCTC404_00837): H3 [K03406]
* NCTC404_01762: sensory histidine kinase AtoS [K03406]
* mcpA_3 (NCTC404_01882): H1 [K03406]
* mcp2 (NCTC404_02006): Methyl-accepting chemotaxis protein 2 [K03406]
* mcpA_1 (NCTC404_00357): H1 [K03406]
* mcpB_1 (NCTC404_00375): H3 [K03406]
* mcpA_2 (NCTC404_00457): H1 [K03406]
* mcpB_3 (NCTC404_02252): H3 [K03406]
* mcpA_4 (NCTC404_02284): H1 [K03406]
* cheA (NCTC404_00036): Chemotaxis protein CheA [K03407; EC 2.7.13.3]
* cheW_1 (NCTC404_00035): Coupling protein CheW [K03408]
* cheW_2 (NCTC404_02380): Chemotaxis protein CheW [K03408]
* cheY_1 (NCTC404_00046): Chemotaxis protein CheY [K03413]
* cheY_2 (NCTC404_02082): Chemotaxis protein CheY [K03413]
* cheC (NCTC404_00034): CheY-P phosphatase CheC [K03410]
* cheX (NCTC404_01789): CheY-P phosphatase CheX [K03409]
* cheB1 (NCTC404_00037): Chemotaxis response regulator protein-glutamate methylesterase of group 1 operon [K03412; EC 3.1.1.61, 3.5.1.44]
* cheV (NCTC404_00224): Chemotaxis protein CheV [K03415]
* cheD (NCTC404_00033): Chemoreceptor glutamine deamidase CheD [K03411; EC 3.5.1.44]
* cheR (NCTC404_01706): Chemotaxis protein methyltransferase [K00575; EC 2.1.1.80]
* fliG (NCTC404_00059): Flagellar motor switch protein FliG [K02410]
* fliM (NCTC404_00048): Flagellar motor switch protein FliM [K02416]
* fliN (NCTC404_00047): Flagellar motor switch protein FliN [K02417]
* motA (NCTC404_01331): Chemotaxis protein MotA [K02556]
* motB (NCTC404_01332): Chemotaxis protein MotB [K02557]
